Organism: Tarenaya hassleriana
Source: MapMan bin assignment (PLAZA 5.0)

Component CAP-C/SMC4 (1):
THA.LOC104805468

Component CAP-E2/SMC2 (3):
THA.LOC104821415, THA.LOC104821413, THA.LOC104818260

MapMan bin: Cell cycle organisation > mitosis and meiosis > chromatin condensation > condensin I/II complex
Identifier: 13.3.1.1
Parent bin: Cell cycle organisation > mitosis and meiosis > chromatin condensation
Child terms with annotated genes: Cell cycle organisation > mitosis and meiosis > chromatin condensation > condensin I/II complex > component CAP-C/SMC4 (1); Cell cycle organisation > mitosis and meiosis > chromatin condensation > condensin I/II complex > component CAP-E2/SMC2 (3)
